# Lysine biosynthesis - Polynucleobacter sp. SHI2
KEGG pathway poly00300
Organism: Polynucleobacter sp. SHI2 (Prokaryotes > Bacteria > Betaproteobacteria > Polynucleobacter)
Genes are placed on KEGG's reference pathway by orthology. The organism may not use every step.
Class: Metabolism > Amino acid metabolism

Lysine biosynthesis, succinyl-DAP pathway, aspartate => lysine (module M00016, complete in this genome)
1) L-Aspartate => 4-Phospho-L-aspartate. ATP + L-Aspartate <=> ADP + 4-Phospho-L-aspartate (R00480, EC 2.7.2.4). Catalysed by aspartate kinase: PSHI2_16030.
2) 4-Phospho-L-aspartate => L-Aspartate 4-semialdehyde. L-Aspartate 4-semialdehyde + Orthophosphate + NADP+ <=> 4-Phospho-L-aspartate + NADPH + H+ (R02291, EC 1.2.1.11). Catalysed by aspartate-semialdehyde dehydrogenase: asd (PSHI2_12790).
3) L-Aspartate 4-semialdehyde => (2S,4S)-4-Hydroxy-2,3,4,5-tetrahydrodipicolinate. L-Aspartate 4-semialdehyde + Pyruvate <=> (2S,4S)-4-Hydroxy-2,3,4,5-tetrahydrodipicolinate + H2O (R10147, EC 4.3.3.7). Catalysed by 4-hydroxy-tetrahydrodipicolinate synthase: PSHI2_03570, PSHI2_11190, dapA (PSHI2_16240), PSHI2_17230.
4) (2S,4S)-4-Hydroxy-2,3,4,5-tetrahydrodipicolinate => 2,3,4,5-Tetrahydrodipicolinate. 2,3,4,5-Tetrahydrodipicolinate + NAD+ + H2O <=> (2S,4S)-4-Hydroxy-2,3,4,5-tetrahydrodipicolinate + NADH + H+ (R04198, EC 1.17.1.8). Catalysed by 4-hydroxy-tetrahydrodipicolinate reductase: dapB (PSHI2_02510). Alternatively: 2,3,4,5-Tetrahydrodipicolinate + NADP+ + H2O <=> (2S,4S)-4-Hydroxy-2,3,4,5-tetrahydrodipicolinate + NADPH + H+ (R04199, EC 1.17.1.8). Catalysed by 4-hydroxy-tetrahydrodipicolinate reductase: dapB.
5) 2,3,4,5-Tetrahydrodipicolinate => N-Succinyl-2-L-amino-6-oxoheptanedioate. Succinyl-CoA + 2,3,4,5-Tetrahydrodipicolinate + H2O <=> CoA + N-Succinyl-2-L-amino-6-oxoheptanedioate (R04365, EC 2.3.1.117). Catalysed by 2,3,4,5-tetrahydropyridine-2,6-dicarboxylate N-succinyltransferase: dapD (PSHI2_12590).
6) N-Succinyl-2-L-amino-6-oxoheptanedioate <=> N-Succinyl-LL-2,6-diaminoheptanedioate. N-Succinyl-LL-2,6-diaminoheptanedioate + 2-Oxoglutarate <=> N-Succinyl-2-L-amino-6-oxoheptanedioate + L-Glutamate (R04475, EC 2.6.1.17). Catalysed by acetylornithine/N-succinyldiaminopimelate aminotransferase: argD (PSHI2_19920).
7) N-Succinyl-LL-2,6-diaminoheptanedioate => LL-2,6-Diaminoheptanedioate. N-Succinyl-LL-2,6-diaminoheptanedioate + H2O <=> Succinate + LL-2,6-Diaminoheptanedioate (R02734, EC 3.5.1.18). Catalysed by succinyl-diaminopimelate desuccinylase: dapE (PSHI2_12610).
8) LL-2,6-Diaminoheptanedioate <=> meso-2,6-Diaminoheptanedioate (R02735, EC 5.1.1.7). Catalysed by diaminopimelate epimerase: dapF (PSHI2_23000).
9) meso-2,6-Diaminoheptanedioate => L-Lysine. meso-2,6-Diaminoheptanedioate <=> L-Lysine + CO2 (R00451, EC 4.1.1.20). Catalysed by diaminopimelate decarboxylase: lysA (PSHI2_00860).

Further reactions
- meso-2,6-Diaminoheptanedioate => UDP-N-acetylmuramoyl-L-alanyl-gamma-D-glutamyl-meso-2,6-diaminopimelate. ATP + UDP-N-acetylmuramoyl-L-alanyl-D-glutamate + meso-2,6-Diaminoheptanedioate <=> ADP + Orthophosphate + UDP-N-acetylmuramoyl-L-alanyl-gamma-D-glutamyl-meso-2,6-diaminopimelate (R02788, EC 6.3.2.13). Catalysed by UDP-N-acetylmuramoyl-L-alanyl-D-glutamate--2,6-diaminopimelate ligase: murE (PSHI2_01760).
- UDP-N-acetylmuramoyl-L-alanyl-gamma-D-glutamyl-meso-2,6-diaminopimelate => UDP-N-acetylmuramoyl-L-alanyl-D-glutamyl-6-carboxy-L-lysyl-D-alanyl-D-alanine. ATP + UDP-N-acetylmuramoyl-L-alanyl-gamma-D-glutamyl-meso-2,6-diaminopimelate + D-Alanyl-D-alanine <=> ADP + Orthophosphate + UDP-N-acetylmuramoyl-L-alanyl-D-glutamyl-6-carboxy-L-lysyl-D-alanyl-D-alanine (R04617, EC 6.3.2.10). Catalysed by UDP-N-acetylmuramoyl-tripeptide--D-alanyl-D-alanine ligase: murF (PSHI2_01770).
- L-Homoserine <=> L-Aspartate 4-semialdehyde. L-Homoserine + NAD+ <=> L-Aspartate 4-semialdehyde + NADH + H+ (R01773, EC 1.1.1.3). Catalysed by homoserine dehydrogenase: hom (PSHI2_08530).
- L-Homoserine <=> L-Aspartate 4-semialdehyde. L-Homoserine + NADP+ <=> L-Aspartate 4-semialdehyde + NADPH + H+ (R01775, EC 1.1.1.3). Catalysed by homoserine dehydrogenase: hom.

Modules complete in this genome
- Lysine biosynthesis, succinyl-DAP pathway, aspartate => lysine (M00016)
